A KEGG organism pathway
Organism: Methylovorus glucosotrophus (Prokaryotes > Bacteria > Betaproteobacteria > Methylovorus)
Genes are placed on KEGG's reference pathway by orthology. The organism may not use every step.

[Genes]
* Msip34_2252: peptidyl-prolyl cis-trans isomerase cyclophilin type [K03767; EC 5.2.1.8]

Name of this pathway: Viral life cycle - HIV-1 - Methylovorus glucosotrophus
KEGG pathway mei03250
Class: Genetic Information Processing > Information processing in viruses
